A KEGG organism pathway
Organism: Flavobacterium collinsii (Prokaryotes > Bacteria > Bacteroidota > Flavobacterium)
Projected from a reference pathway through KEGG orthologs, so not all of it need apply to this organism.

Reaction sequence 1 (genes listed for only part of it):
1) L-Aspartate => 4-Phospho-L-aspartate. ATP + L-Aspartate <=> ADP + 4-Phospho-L-aspartate (R00480, EC 2.7.2.4). Catalysed by aspartate kinase: TRV642_0556; bifunctional aspartokinase / homoserine dehydrogenase 1: TRV642_1526, TRV642_1529, TRV642_2798.
2) 4-Phospho-L-aspartate => L-Aspartate 4-semialdehyde. L-Aspartate 4-semialdehyde + Orthophosphate + NADP+ <=> 4-Phospho-L-aspartate + NADPH + H+ (R02291, EC 1.2.1.11). Catalysed by aspartate-semialdehyde dehydrogenase: asd (TRV642_1309).
3) L-Aspartate 4-semialdehyde <=> L-Homoserine. L-Homoserine + NAD+ <=> L-Aspartate 4-semialdehyde + NADH + H+ (R01773, EC 1.1.1.3). Catalysed by bifunctional aspartokinase / homoserine dehydrogenase 1: TRV642_1526, TRV642_1529, TRV642_2798. Alternatively: L-Homoserine + NADP+ <=> L-Aspartate 4-semialdehyde + NADPH + H+ (R01775, EC 1.1.1.3). Catalysed by bifunctional aspartokinase / homoserine dehydrogenase 1: TRV642_1526, TRV642_1529, TRV642_2798.
4) L-Homoserine <=> O-Succinyl-L-homoserine. Reaction R01777. No gene is listed for this step.
5) O-Succinyl-L-homoserine => L-Cystathionine. Reaction R03260. No gene is listed for this step.
6) From the product of step 3: L-Homoserine => O-Phospho-L-homoserine. ATP + L-Homoserine <=> ADP + O-Phospho-L-homoserine (R01771, EC 2.7.1.39). Catalysed by homoserine kinase: thrB (TRV642_2797).
7) O-Phospho-L-homoserine => L-Cystathionine. Reaction R13363. No gene is listed for this step.
8) L-Cystathionine => L-Homocysteine. L-Cystathionine + H2O <=> L-Homocysteine + Ammonia + Pyruvate (R01286, EC 4.4.1.13). Catalysed by cysteine-S-conjugate beta-lyase: metC (TRV642_0716).
9) L-Homocysteine => L-Methionine. 5-Methyltetrahydrofolate + L-Homocysteine <=> Tetrahydrofolate + L-Methionine (R00946, EC 2.1.1.13). Catalysed by 5-methyltetrahydrofolate--homocysteine methyltransferase: metHb (TRV642_1543). Alternatively: 5-Methyltetrahydropteroyltri-L-glutamate + L-Homocysteine <=> Tetrahydropteroyltri-L-glutamate + L-Methionine (R04405, EC 2.1.1.14). Catalysed by 5-methyltetrahydropteroyltriglutamate--homocysteine methyltransferase: TRV642_4052.

Reaction sequence 2 (genes listed for only part of it):
1) L-Methionine => S-Adenosyl-L-methionine. Orthophosphate + Diphosphate + S-Adenosyl-L-methionine <=> ATP + L-Methionine + H2O (R00177, EC 2.5.1.6). Catalysed by S-adenosylmethionine synthetase: metK (TRV642_1521).
2) S-Adenosyl-L-methionine => S-Adenosyl-L-homocysteine. Reaction R04858. No gene is listed for this step.
3) S-Adenosyl-L-homocysteine => L-Homocysteine. S-Adenosyl-L-homocysteine + H2O <=> Adenosine + L-Homocysteine (R00192, EC 3.13.2.1). Catalysed by adenosylhomocysteinase: ahcY (TRV642_1616).
4) L-Serine + L-Homocysteine => L-Cystathionine. L-Serine + L-Homocysteine <=> L-Cystathionine + H2O (R01290, EC 4.2.1.22). Catalysed by cystathionine beta-synthase: TRV642_2083, TRV642_2738.

Further reactions:
L-Serine <=> O-Acetyl-L-serine. L-Serine + Acetyl-CoA <=> O-Acetyl-L-serine + CoA (R00586, EC 2.3.1.30). Catalysed by serine O-acetyltransferase: TRV642_2691.
L-Methionine => Methanethiol. L-Methionine + H2O <=> Methanethiol + Ammonia + 2-Oxobutanoate (R00654, EC 4.4.1.11). Catalysed by methionine-gamma-lyase: mccB (TRV642_2269).
Methanethiol => L-Methionine. O-Acetyl-L-homoserine + Methanethiol <=> L-Methionine + Acetate (R00651, EC 2.5.1.49). Catalysed by O-acetylhomoserine (thiol)-lyase: metY (TRV642_1525).
4-Methylthio-2-oxobutanoic acid => L-Methionine. L-Methionine + H2O + Oxygen <=> 4-Methylthio-2-oxobutanoic acid + Ammonia + Hydrogen peroxide (R00648, EC 1.4.3.2). Catalysed by L-amino-acid oxidase: rebO (TRV642_4082).
O-Acetyl-L-homoserine => L-Homocysteine. O-Acetyl-L-homoserine + Hydrogen sulfide <=> L-Homocysteine + Acetate (R01287, EC 2.5.1.49). Catalysed by O-acetylhomoserine (thiol)-lyase: metY.
O-Acetyl-L-homoserine => L-Homocysteine. O-Acetyl-L-homoserine + Thiosulfate + Thioredoxin + H+ <=> L-Homocysteine + Sulfite + Thioredoxin disulfide + Acetate (R02026). Catalysed by O-acetylhomoserine (thiol)-lyase: metY.
2-Oxobutanoate <=> (S)-2-Aminobutanoate. (S)-2-Aminobutanoate + 2-Oxoglutarate <=> 2-Oxobutanoate + L-Glutamate (R10991, EC 2.6.1.42). Catalysed by branched-chain amino acid aminotransferase: TRV642_0159, ilvK (TRV642_4457).
O-Succinyl-L-homoserine => L-Homocysteine. O-Succinyl-L-homoserine + Hydrogen sulfide <=> L-Homocysteine + Succinate (R01288, EC 2.5.1.-). Catalysed by O-succinylhomoserine sulfhydrylase: metZ (TRV642_1531).
L-Cysteine <=> Pyruvate. L-Cysteine + H2O <=> Hydrogen sulfide + Pyruvate + Ammonia (R00782, EC 4.4.1.13). Catalysed by cysteine-S-conjugate beta-lyase: metC.
3-Sulfino-L-alanine => 3-Sulfinylpyruvate. 3-Sulfino-L-alanine + 2-Oxoglutarate <=> 3-Sulfinylpyruvate + L-Glutamate (R02619, EC 2.6.1.1). Catalysed by aspartate aminotransferase: TRV642_1800, TRV642_2429.
Mercaptopyruvate => Pyruvate. Mercaptopyruvate + Thioredoxin <=> Hydrogen sulfide + Pyruvate + Thioredoxin disulfide (R03105, EC 2.8.1.2). Catalysed by thiosulfate/3-mercaptopyruvate sulfurtransferase: sseA (TRV642_2853).
L-Cysteine <=> Mercaptopyruvate. L-Cysteine + 2-Oxoglutarate <=> Mercaptopyruvate + Glutamate (R00896, EC 2.6.1.1). Catalysed by aspartate aminotransferase: TRV642_1800, TRV642_2429.
L-Cysteate <=> 3-Sulfopyruvate. L-Cysteate + 2-Oxoglutarate <=> 3-Sulfopyruvate + L-Glutamate (R02433, EC 2.6.1.1). Catalysed by aspartate aminotransferase: TRV642_1800, TRV642_2429.
L-Cysteine <=> D-Cysteine (R00903, EC 5.1.1.10). Catalysed by amino-acid racemase: ygeA (TRV642_4372).
L-Cystine => Thiocysteine. L-Cystine + H2O <=> Pyruvate + Ammonia + Thiocysteine (R02408, EC 4.4.1.13). Catalysed by cysteine-S-conjugate beta-lyase: metC.
L-Serine => Dehydroalanine. L-Serine <=> Dehydroalanine + H2O (R00590, EC 4.3.1.17). Catalysed by L-serine dehydratase: sdaA (TRV642_4387).
O-Phospho-L-serine <=> 3-Phosphonooxypyruvate. O-Phospho-L-serine + 2-Oxoglutarate <=> 3-Phosphonooxypyruvate + L-Glutamate (R04173, EC 2.6.1.52). Catalysed by phosphoserine aminotransferase: serC (TRV642_2660).
3-Phosphonooxypyruvate <=> 3-Phospho-D-glycerate. 3-Phospho-D-glycerate + NAD+ <=> 3-Phosphonooxypyruvate + NADH + H+ (R01513, EC 1.1.1.95). Catalysed by D-3-phosphoglycerate dehydrogenase / 2-oxoglutarate reductase: TRV642_0843, TRV642_2659.
O-Acetyl-L-serine => S-Sulfo-L-cysteine. O-Acetyl-L-serine + Thiosulfate <=> S-Sulfo-L-cysteine + Acetate (R03132, EC 2.5.1.144). Catalysed by S-sulfo-L-cysteine synthase (O-acetyl-L-serine-dependent): cysM (TRV642_2690).
L-Methionine S-oxide => L-Methionine. L-Methionine + Thioredoxin disulfide + H2O <=> L-Methionine S-oxide + Thioredoxin (R02025, EC 1.8.4.14). Catalysed by L-methionine (R)-S-oxide reductase: TRV642_1472.
(2R)-3-Sulfolactate <=> 3-Sulfopyruvate. (2R)-3-Sulfolactate + NAD+ <=> 3-Sulfopyruvate + NADH + H+ (R07136, EC 1.1.1.37). Catalysed by malate dehydrogenase: mdh (TRV642_2420).

The pathway described above: Cysteine and methionine metabolism - Flavobacterium collinsii
KEGG pathway fcs00270
Class: Metabolism > Amino acid metabolism
